RNA processing > mRNA silencing > transacting siRNA pathway > DRB4-DRB7.1 dsRNA-binding regulator complex
Beta vulgaris, MapMan bin assignment (PLAZA 5.0)

Identifier: 16.9.1.4
Parent bin: RNA processing > mRNA silencing > transacting siRNA pathway
Child terms with annotated genes: RNA processing > mRNA silencing > transacting siRNA pathway > DRB4-DRB7.1 dsRNA-binding regulator complex > component DRB4 (1); RNA processing > mRNA silencing > transacting siRNA pathway > DRB4-DRB7.1 dsRNA-binding regulator complex > component DRB7 (3)

RNA processing > mRNA silencing > transacting siRNA pathway > DRB4-DRB7.1 dsRNA-binding regulator complex > component DRB4 (1):
EL10Ac5g11756

RNA processing > mRNA silencing > transacting siRNA pathway > DRB4-DRB7.1 dsRNA-binding regulator complex > component DRB7 (3):
EL10Ac8g18834, EL10Ac8g18835, EL10Ac8g18832
